One subsystem of AGORA2 Aeromonas jandaei Riv2, a genome-scale metabolic model of Aeromonas jandaei Riv2, version 2.01: 13 reactions and 13 genes.

- 5-hydroxy-L-tryptophan + H+ => CO2 + Serotonin in the cytosol. 5-Hydroxy-L-Tryptophan Decarboxy-Lyase (EC 4.1.1.28), encoded by g.239699.CDS.3663.
- 5-hydroxykynurenine + H+ => 5-Hydroxykynurenamine + CO2 in the cytosol. 5-Hydroxykynurenamine Decarboxy-Lyase (EC 4.1.1.28), encoded by g.239699.CDS.3663.
- 2 Acetyl-CoA <=> Acetoacetyl-CoA + CoA in the cytosol. Acetyl Coenzyme A C-Acetyltransferase (EC 2.3.1.9), encoded by g.239699.CDS.507 or (g.239699.CDS.3039 or g.239699.CDS.899) or (g.239699.CDS.899 or g.239699.CDS.3039).
- chorismate + L-glutamine => anthranilate + L-glutamate + H+ + Pyruvate in the cytosol. anthranilate synthase (EC 4.1.3.27), encoded by (g.239699.CDS.477 and g.239699.CDS.328) or g.239699.CDS.941.
- anthranilate + 5-Phospho-alpha-D-ribose 1-diphosphate => Diphosphate + N-(5-Phospho-D-ribosyl)anthranilate in the cytosol. anthranilate phosphoribosyltransferase (EC 2.4.2.18), encoded by g.239699.CDS.81.
- N-(5-Phospho-D-ribosyl)anthranilate <=> 1-(2-Carboxyphenylamino)-1-deoxy-D-ribulose 5-phosphate in the cytosol. phosphoribosylanthranilate isomerase (EC 5.3.1.24), encoded by g.239699.CDS.780.
- 1-(2-Carboxyphenylamino)-1-deoxy-D-ribulose 5-phosphate + H+ => C-(3-Indolyl)-glycerol 3-phosphate + CO2 + H2O in the cytosol. indole-3-glycerol-phosphate synthase (EC 4.1.1.48), encoded by g.239699.CDS.780.
- C-(3-Indolyl)-glycerol 3-phosphate + L-serine => Glyceraldehyde 3-phosphate + H2O + L-tryptophan in the cytosol. tryptophan synthase (indoleglycerol phosphate) (EC 4.2.1.20), encoded by (g.239699.CDS.86 and g.239699.CDS.592) or g.239699.CDS.3148.
- H+ + L-tryptophan => CO2 + Tryptamine in the cytosol. L-Tryptophan Decarboxy-Lyase (EC 4.1.1.28), encoded by g.239699.CDS.3663.
- H2O + L-tryptophan => Indole + Ammonium + Pyruvate in the cytosol. Tryptophanase (L-tryptophan) irreversible, encoded by g.239699.CDS.128.
- Indole + L-serine => H2O + L-tryptophan in the cytosol. tryptophan synthase (indole) (EC 4.2.1.122, 4.2.1.20), encoded by (g.239699.CDS.86 and g.239699.CDS.592) or g.239699.CDS.3148.
- C-(3-Indolyl)-glycerol 3-phosphate => Glyceraldehyde 3-phosphate + Indole in the cytosol. tryptophan synthase (indoleglycerol phosphate) (EC 4.1.2.8, 4.2.1.20), encoded by (g.239699.CDS.86 and g.239699.CDS.592) or g.239699.CDS.3148.
- chorismate + Ammonium => anthranilate + H2O + H+ + Pyruvate in the cytosol. anthranilate synthase 2 (EC 4.1.3.27), encoded by (g.239699.CDS.477 and g.239699.CDS.328) or g.239699.CDS.941.

Genes: g.239699.CDS.3663, g.239699.CDS.507, g.239699.CDS.3039, g.239699.CDS.899, g.239699.CDS.81, g.239699.CDS.477, g.239699.CDS.328, g.239699.CDS.941, g.239699.CDS.780, g.239699.CDS.128, g.239699.CDS.86, g.239699.CDS.592, g.239699.CDS.3148

Subsystem: Tryptophan metabolism